Ribosome 50S subunit in Achromobacter xylosoxidans A8

Genome GCF_000165835.1 (Betaproteobacteria); 33 of 33 orthologous groups present.

- RplA, Ribosomal protein L1 (COG0081): AXYL_RS32030 (WP_013397033.1, 232 aa)
- RplB, Ribosomal protein L2 (COG0090): AXYL_RS31935 (WP_013397018.1, 275 aa)
- RplC, Ribosomal protein L3 (COG0087): AXYL_RS31950 (WP_013397020.1, 229 aa)
- RplD, Ribosomal protein L4 (COG0088): AXYL_RS31945 (WP_013397019.1, 206 aa)
- RplE, Ribosomal protein L5 (COG0094): AXYL_RS31840 (WP_013397006.1, 179 aa)
- RplF, Ribosomal protein L6P/L9E (COG0097): AXYL_RS31825 (WP_013397005.1, 177 aa)
- RplI, Ribosomal protein L9 (COG0359): AXYL_RS09140 (WP_013392509.1, 151 aa)
- RplJ, Ribosomal protein L10 (COG0244): AXYL_RS32025 (WP_013397032.1, 174 aa)
- RplK, Ribosomal protein L11 (COG0080): AXYL_RS32035 (WP_006389587.1, 143 aa)
- RplL, Ribosomal protein L7/L12 (COG0222): AXYL_RS32020 (WP_013397031.1, 126 aa)
- RplM, Ribosomal protein L13 (COG0102): AXYL_RS03295 (WP_013391412.1, 142 aa)
- RplN, Ribosomal protein L14 (COG0093): AXYL_RS31850 (WP_006216531.1, 122 aa)
- RplO, Ribosomal protein L15 (COG0200): AXYL_RS31805 (WP_013397002.1, 146 aa)
- RplP, Ribosomal protein L16/L10AE (COG0197): AXYL_RS31915 (WP_006392071.1, 138 aa)
- RplQ, Ribosomal protein L17 (COG0203): AXYL_RS31770 (WP_006389635.1, 130 aa)
- RplR, Ribosomal protein L18 (COG0256): AXYL_RS31820 (WP_013397004.1, 121 aa)
- RplS, Ribosomal protein L19 (COG0335): AXYL_RS08695 (WP_006218237.1, 126 aa)
- RplT, Ribosomal protein L20 (COG0292): AXYL_RS11295 (WP_006218741.1, 119 aa)
- RplU, Ribosomal protein L21 (COG0261): AXYL_RS29970 (WP_006216228.1, 103 aa)
- RplV, Ribosomal protein L22 (COG0091): AXYL_RS31925 (WP_013397017.1, 109 aa)
- RplW, Ribosomal protein L23 (COG0089): AXYL_RS31940 (WP_006216557.1, 98 aa)
- RplX, Ribosomal protein L24 (COG0198): AXYL_RS31845 (WP_006389623.1, 106 aa)
- RplY, Ribosomal protein L25 (general stress protein Ctc) (COG1825): AXYL_RS27655 (WP_013396186.1, 204 aa)
- RpmA, Ribosomal protein L27 (COG0211): AXYL_RS29975 (WP_006216229.1, 86 aa)
- RpmB, Ribosomal protein L28 (COG0227): AXYL_RS23775 (WP_013395424.1, 78 aa)
- RpmC, Ribosomal protein L29 (COG0255): AXYL_RS31910 (WP_003806912.1, 63 aa)
- RpmD, Ribosomal protein L30/L7E (COG1841): AXYL_RS31810 (WP_006216520.1, 61 aa)
- RpmE, Ribosomal protein L31 (COG0254): AXYL_RS08805 (WP_006218255.1, 88 aa)
- RpmF, Ribosomal protein L32 (COG0333): AXYL_RS07665 (WP_013392223.1, 60 aa)
- RpmG, Ribosomal protein L33 (COG0267): AXYL_RS23780 (WP_003810296.1, 55 aa)
- RpmH, Ribosomal protein L34 (COG0230): AXYL_RS32325 (WP_003816025.1, 44 aa)
- RpmI, Ribosomal protein L35 (COG0291): AXYL_RS11290 (WP_006218740.1, 65 aa)
- RpmJ, Ribosomal protein L36 (COG0257): AXYL_RS34555 (WP_003806928.1, 37 aa)
